Inorganic Ion Transport and Metabolism in Skermanella aerolata KACC 11604 5416T 32
Subsystem of EMBL GEMs Skermanella aerolata KACC 11604 5416T 32, a genome-scale metabolic model of Skermanella aerolata KACC 11604 5416T 32. It holds 48 reactions and 52 genes.
The model file names no subsystems; reactions are grouped by the subsystem or pathway that their identifiers have in BiGG, VMH, KEGG or MetaCyc, so a group may be only a fragment of its pathway.

1. Calcium / sodium antiporter (1:1)
   Calcium [cytosol] + Sodium [periplasm] <-> Sodium [cytosol] + Calcium [periplasm]
   Genes: WP_044425989.1

2. Chloride transport out via proton antiport (2:1) (periplasm)
   H+ [cytosol] + 2 Chloride [periplasm] -> 2 Chloride [cytosol] + H+ [periplasm]
   Genes: WP_044428770.1 or WP_044429182.1

3. Cuprous Oxidase (Cu+1), EC 1.16.3
   4 Cu+ + 4 H+ + O2 -> 4 Cu2+ + 2 H2O  (periplasm)
   Genes: WP_044436063.1 or WP_084721471.1

4. Copper transport in via permease (no H+)
   Cu2+ [periplasm] -> Cu2+ [cytosol]
   Genes: WP_044425595.1

5. Copper (Cu+2) ABC transporter (periplasm), EC 3.6.3.4
   ATP [cytosol] + Cu2+ [cytosol] + H2O [cytosol] -> ADP [cytosol] + H+ [cytosol] + Phosphate [cytosol] + Cu2+ [periplasm]
   Genes: WP_044436067.1 or WP_084721447.1 or WP_084721455.1

6. FMNH2-dependent monooxygenase (butanesulfonate), EC 1.14.14.5
   Butanesulfonate + Reduced FMN + O2 -> Butanal + FMN + H+ + H2O + Sulfite  (cytosol)

7. Enterochelin transport (secretion periplasm)
   Enterochelin [periplasm] + H+ [periplasm] -> H+ [cytosol] + Enterochelin [extracellular space]
   Genes: WP_044431428.1 or WP_044432089.1

8. Mercury (Hg+2) ABC transporter (periplasm)
   ATP [cytosol] + H2O [cytosol] + Hg2+ [cytosol] -> ADP [cytosol] + H+ [cytosol] + Phosphate [cytosol] + Hg2+ [periplasm]
   Genes: WP_084721447.1 or WP_084721455.1

9. Mercury (Hg+2) transport out via proton antiport (periplasm)
   Hg2+ [cytosol] + H+ [periplasm] -> H+ [cytosol] + Hg2+ [periplasm]
   Genes: WP_044425848.1

10. Magnesium (+2) transport in via diffusion
   Magnesium [periplasm] -> Magnesium [cytosol]
   Genes: WP_044428888.1

11. Magnesium (Mg+2) ABC transporter (ubtake, periplasm), EC 3.6.3.2
   ATP [cytosol] + H2O [cytosol] + Magnesium [periplasm] -> ADP [cytosol] + H+ [cytosol] + Magnesium [cytosol] + Phosphate [cytosol]
   Genes: WP_044429482.1 or WP_044433241.1 or WP_044436273.1

12. Molybdate transport via ABC system (periplasm), EC 3.6.3.29
   ATP [cytosol] + H2O [cytosol] + Molybdate [periplasm] -> ADP [cytosol] + H+ [cytosol] + Molybdate [cytosol] + Phosphate [cytosol]
   Genes: (WP_044429867.1 and WP_044429869.1 and WP_044429871.1) or (WP_044429869.1 and WP_044429871.1 and WP_084720650.1) or (WP_044427084.1 and WP_044427085.1 and WP_044427086.1 and WP_044427446.1)

13. Nitrious oxide transport (diffusion)
   Nitrous oxide [periplasm] <-> Nitrous oxide [cytosol]
   Genes: none (spontaneous)

14. Sodium transport out via proton antiport (cytoplasm to periplasm)
   Sodium [cytosol] + H+ [periplasm] -> H+ [cytosol] + Sodium [periplasm]
   Genes: WP_044429165.1 or WP_044432200.1 or WP_044433267.1 or WP_052830721.1

15. Ammonia reversible transport (periplasm)
   Ammonium [periplasm] <-> Ammonium [cytosol]
   Genes: WP_044428864.1 (can also be spontaneous)

16. Nitrite transport in via proton symport, reversible (periplasm)
   H+ [periplasm] + Nitrite [periplasm] <-> H+ [cytosol] + Nitrite [cytosol]
   Genes: WP_044431612.1

17. NO transport (diffusion)
   Nitric oxide [periplasm] <-> Nitric oxide [cytosol]
   Genes: none (spontaneous)

18. O2 transport via diffusion (periplasm)
   O2 [periplasm] <-> O2 [cytosol]
   Genes: none (spontaneous)

19. Phosphate transport via ABC system (uptake, periplasm), EC 3.6.3.27
   ATP [cytosol] + H2O [cytosol] + Phosphate [periplasm] -> ADP [cytosol] + H+ [cytosol] + 2 Phosphate [cytosol]
   Genes: WP_044431270.1 and WP_044431272.1 and WP_044431428.1 and WP_084720877.1

20. Salmochelin S4 Fe III transport via ABC system periplasm
   ATP [cytosol] + H2O [cytosol] + Salmochelin-S4-Fe-III [periplasm] -> ADP [cytosol] + H+ [cytosol] + Phosphate [cytosol] + Salmochelin-S4-Fe-III [cytosol]

21. Salmochelin S4 Fe III reduction Fe III unloading
   FADH2 + 2 Salmochelin-S4-Fe-III -> FAD + 2 Fe2+ + 2 H+ + 2 Salmochelin-S4  (cytosol)

22. Iron (Fe+2) transport out via proton antiport (periplasm)
   Fe2+ [cytosol] + H+ [periplasm] -> H+ [cytosol] + Fe2+ [periplasm]
   Genes: WP_044425848.1

23. Iron (II) transport via ABC system (periplasm)
   ATP [cytosol] + H2O [cytosol] + Fe2+ [periplasm] -> ADP [cytosol] + Fe2+ [cytosol] + H+ [cytosol] + Phosphate [cytosol]
   Genes: WP_044432110.1

24. Iron (+2) transport in via permease (no H+)
   Fe2+ [periplasm] -> Fe2+ [cytosol]
   Genes: WP_044425595.1

25. Ferroxidase, EC 1.16.3.1
   4 Fe2+ + 4 H+ + O2 -> 4 Fe3+ + 2 H2O  (periplasm)
   Genes: WP_044436063.1 or WP_084721471.1

26. Iron (III) transport via ABC system (periplasm to cytoplasm), EC 3.6.3.30
   ATP [cytosol] + H2O [cytosol] + Fe3+ [periplasm] -> ADP [cytosol] + Fe3+ [cytosol] + H+ [cytosol] + Phosphate [cytosol]
   Genes: WP_044428686.1 and WP_084720874.1 and WP_084721023.1

27. Salmochelin S4 transport secretion periplasm
   H+ [periplasm] + Salmochelin-S4 [periplasm] -> H+ [cytosol] + Salmochelin-S4 [extracellular space]

28. Sulfate transport in via proton symport (periplasm to cytoplasm)
   H+ [periplasm] + Sulfate [periplasm] -> H+ [cytosol] + Sulfate [cytosol]
   Genes: WP_044431758.1

29. Sulfate transport via ABC system (periplasm), EC 3.6.3.25
   ATP [cytosol] + H2O [cytosol] + Sulfate [periplasm] -> ADP [cytosol] + H+ [cytosol] + Phosphate [cytosol] + Sulfate [cytosol]
   Genes: (WP_044429867.1 and WP_044429869.1 and WP_044429871.1) or (WP_044429869.1 and WP_044429871.1 and WP_084720650.1) or (WP_044427084.1 and WP_044427085.1 and WP_044427086.1 and WP_044427446.1)

30. Thiosulfate transport via ABC system (periplasm), EC 3.6.3.25
   ATP [cytosol] + H2O [cytosol] + Thiosulfate [periplasm] -> ADP [cytosol] + H+ [cytosol] + Phosphate [cytosol] + Thiosulfate [cytosol]
   Genes: WP_044427084.1 and WP_044427085.1 and WP_044427086.1 and WP_044427446.1

31. Cadmium (Cd+2) ABC transporter (periplasm), EC 3.6.3.46
   ATP [cytosol] + Cadmium [cytosol] + H2O [cytosol] -> ADP [cytosol] + H+ [cytosol] + Phosphate [cytosol] + Cadmium [periplasm]
   Genes: WP_084721447.1 or WP_084721455.1

32. Cadmium (+2) transport in via permease (no H+)
   Cadmium [periplasm] -> Cadmium [cytosol]
   Genes: WP_044425595.1

33. Cadmium (Cd+2) transport out via proton antiport (periplasm)
   Cadmium [cytosol] + H+ [periplasm] -> H+ [cytosol] + Cadmium [periplasm]
   Genes: WP_044425848.1 or WP_044430021.1 or WP_084721441.1

34. Cobalt (Co+2) ABC transporter (periplasm)
   ATP [cytosol] + Co2+ [cytosol] + H2O [cytosol] -> ADP [cytosol] + H+ [cytosol] + Phosphate [cytosol] + Co2+ [periplasm]
   Genes: WP_084721447.1 or WP_084721455.1

35. Cobalt transport in via permease (no H+)
   Co2+ [periplasm] -> Co2+ [cytosol]
   Genes: WP_044425595.1 or WP_044428888.1

36. Cobalt (Co+2) transport out via proton antiport (periplasm)
   Co2+ [cytosol] + H+ [periplasm] -> H+ [cytosol] + Co2+ [periplasm]
   Genes: WP_044425848.1 or WP_044430021.1 or WP_084721441.1

37. Potassium ABC transporter (periplasm), EC 3.6.3.12
   ATP [cytosol] + H2O [cytosol] + Potassium [periplasm] -> ADP [cytosol] + H+ [cytosol] + Potassium [cytosol] + Phosphate [cytosol]
   Genes: WP_044433185.1 and WP_044433187.1 and WP_044433310.1

38. Potassium transport out via proton antiport (periplasm)
   Potassium [cytosol] + H+ [periplasm] -> H+ [cytosol] + Potassium [periplasm]
   Genes: WP_044432200.1 or WP_044433267.1 or WP_044433590.1 or WP_063772247.1

39. Potassium transport in via proton symport (periplasm)
   H+ [periplasm] + Potassium [periplasm] -> H+ [cytosol] + Potassium [cytosol]
   Genes: WP_044432064.1 or WP_044433958.1 or WP_052831792.1 or (WP_044432064.1 and WP_084720955.1)

40. Manganese (Mn+2) transport out via proton antiport (periplasm)
   Mn2+ [cytosol] + H+ [periplasm] -> H+ [cytosol] + Mn2+ [periplasm]
   Genes: WP_044425848.1 or WP_044430021.1 or WP_084721441.1

41. Manganese transport in via permease (no H+)
   Mn2+ [periplasm] -> Mn2+ [cytosol]
   Genes: WP_044425595.1

42. Nickle (Ni+2) ABC transporter (periplasm), EC 3.6.3.24
   ATP [cytosol] + H2O [cytosol] + Nickel [cytosol] -> ADP [cytosol] + H+ [cytosol] + Phosphate [cytosol] + Nickel [periplasm]
   Genes: WP_084721447.1 or WP_084721455.1

43. Nickel (+2) transport in via permease (no H+)
   Nickel [periplasm] -> Nickel [cytosol]
   Genes: WP_044428888.1

44. Nickle (Ni+2) transport out via proton antiport (periplasm)
   Nickel [cytosol] + H+ [periplasm] -> H+ [cytosol] + Nickel [periplasm]
   Genes: WP_044425848.1 or WP_044430021.1 or WP_084721441.1

45. Zinc (Zn+2) ABC transporter, efflux (periplasm), EC 3.6.3.5
   ATP [cytosol] + H2O [cytosol] + Zinc [cytosol] -> ADP [cytosol] + H+ [cytosol] + Phosphate [cytosol] + Zinc [periplasm]
   Genes: WP_084721447.1 or WP_084721455.1

46. Zinc transport in via permease (no H+)
   Zinc [periplasm] -> Zinc [cytosol]
   Genes: WP_044425595.1

47. Zinc (Zn+2) transport out via proton antiport (periplasm)
   Zinc [cytosol] + H+ [periplasm] -> H+ [cytosol] + Zinc [periplasm]
   Genes: WP_044425848.1 or WP_044430021.1 or WP_084721441.1

48. Zinc (Zn+2) transport via ABC system (periplasm), EC 3.6.3.5
   ATP [cytosol] + H2O [cytosol] + Zinc [periplasm] -> ADP [cytosol] + H+ [cytosol] + Phosphate [cytosol] + Zinc [cytosol]
   Genes: WP_044428252.1 and WP_044428257.1 and WP_044428259.1